MapMan bin: Protein biosynthesis > translation elongation > eEF1 aminoacyl-tRNA binding factor activity > aminoacyl-tRNA binding factor (eEF1A)
Species: Solanum lycopersicum
Database: MapMan bin assignment (PLAZA 5.0)
Identifier: 17.5.1.1
Parent bin: Protein biosynthesis > translation elongation > eEF1 aminoacyl-tRNA binding factor activity

Genes assigned to this bin (6):
LOC101264700, Solyc11g069097.1, Solyc06g005060.3, Solyc06g009970.3, Solyc11g150146.1, Solyc06g009960.3
